Coenzyme A biosynthesis in Nonomuraea fuscirosea

Class: Cofactor biosynthesis. Proteins placed by automatic annotation (unreviewed entries).

Sub-pathway: CoA from (R)-pantothenate
Step 1 of 5: pantothenate kinase (EC 2.7.1.33). Genes: coaX (B0I32_110348, A0A2T0MXV9), coaA (B0I32_10328, A0A2T0N689)
  (R)-pantothenate + ATP = (R)-4'-phosphopantothenate + ADP + H(+) [RHEA:16373]
Step 3 of 5: phosphopantothenoylcysteine decarboxylase (EC 4.1.1.36); phosphopantothenate--cysteine ligase (CTP) (EC 6.3.2.5). Genes: coaBC (B0I32_112106, A0A2T0MUW5)
  N-[(R)-4-phosphopantothenoyl]-L-cysteine + H(+) = (R)-4'-phosphopantetheine + CO2 [RHEA:16793]
  (R)-4'-phosphopantothenate + L-cysteine + CTP = N-[(R)-4-phosphopantothenoyl]-L-cysteine + CMP + diphosphate + H(+) [RHEA:19397]
Step 4 of 5: pantetheine-phosphate adenylyltransferase (EC 2.7.7.3). Genes: coaD (B0I32_12338, A0A2T0ML68)
  (R)-4'-phosphopantetheine + ATP + H(+) = 3'-dephospho-CoA + diphosphate [RHEA:19801]
Step 5 of 5: dephospho-CoA kinase (EC 2.7.1.24). Genes: coaE (B0I32_112254, A0A2T0MVB8)
  3'-dephospho-CoA + ATP = ADP + CoA + H(+) [RHEA:18245]
